Organism: Chara braunii
Source: MapMan bin assignment (PLAZA 5.0)

Adenine phosphoribosyltransferase (1):
CBR_g34312

Hypoxanthine/guanine phosphoribosyltransferase (1):
CBR_g38956

Adenosine kinase (1):
CBR_g22296

MapMan bin: Nucleotide metabolism > purines > salvage pathway
Identifier: 6.1.3
Parent bin: Nucleotide metabolism > purines
Child terms with annotated genes: Nucleotide metabolism > purines > salvage pathway > adenine phosphoribosyltransferase (1); Nucleotide metabolism > purines > salvage pathway > hypoxanthine/guanine phosphoribosyltransferase (1); Nucleotide metabolism > purines > salvage pathway > adenosine kinase (1)
